Aromatic Compounds Degradation, Toluene Pathway in Sphingopyxis granuli TFA
Subsystem of EMBL GEMs Sphingopyxis granuli TFA, a genome-scale metabolic model of Sphingopyxis granuli TFA. It holds 16 reactions and 6 genes.
The model file names no subsystems; reactions are grouped by the subsystem or pathway that their identifiers have in BiGG, VMH, KEGG or MetaCyc, so a group may be only a fragment of its pathway.

- O2 + Catechol => 2-Hydroxymuconate semialdehyde in the cytosol. Catechol 2 3 dioxygenase (EC 1.13.11.2), encoded by WP_067186103.1.
- H2O + NAD+ + 2-Hydroxymuconate semialdehyde => 3 H+ + NADH + 2-Hydroxymuconate in the cytosol. 2 Hydroxymuconate semialdehyde (EC 1.2.1.85), encoded by WP_067185886.1.
- 2-Hydroxymuconate <=> 4-oxalocrotonate in the cytosol. 4 oxalocrotonate tautomerase (EC 5.3.2.6), no gene assigned.
- H+ + 4-oxalocrotonate => CO2 + 2-Oxopent-4-enoate in the cytosol. 4 oxalocrotonate decarboxylase, no gene assigned.
- H+ + NADH + O2 + P-methyltoluene => H2O + NAD+ + 4-methylbenzyl alcohol in the cytosol. Toluene monooxygenase  pWW0 (EC 1.14.13.-), no gene assigned.
- NAD+ + 4-methylbenzyl alcohol => H+ + NADH + P-methylbenzaldehyde in the cytosol. Benzyl alcohol dehydrogenase (EC 1.1.1.90), encoded by WP_067181591.1.
- H2O + NAD+ + P-methylbenzaldehyde => 2 H+ + NADH + P-toluate in the cytosol. Benzaldehyde dehydrogenase (EC 1.2.1.28, 1.2.1.3, 1.2.1.7), no gene assigned.
- H+ + NADH + O2 + P-toluate => NAD+ + Cis-1,2-Dihydroxy-4-methylcyclohexa-3,5-diene-1-carboxylate in the cytosol. Benzoate 1 2 dioxygenase (EC 1.14.12.-), no gene assigned.
- NAD+ + Cis-1,2-Dihydroxy-4-methylcyclohexa-3,5-diene-1-carboxylate => CO2 + NADH + 4-Methylcatechol in the cytosol. 1 2 dihydrodihydroxybenzoate dehydrogenase (EC 1.3.1.67), no gene assigned.
- O2 + 4-Methylcatechol => H+ + 2-Hydroxy-5-methyl-cis,cis-muconic semialdehyde in the cytosol. Catechol 2 3 dioxygenase (EC 1.13.11.2), encoded by WP_067186103.1.
- H2O + NAD+ + 2-Hydroxy-5-methyl-cis,cis-muconic semialdehyde => 2 H+ + NADH + 2-Hydroxy-5-methyl-cis,cis-muconate in the cytosol. 2 Hydroxymuconate semialdehyde (EC 1.2.1.85), encoded by WP_067185886.1.
- 2-Hydroxy-5-methyl-cis,cis-muconate <=> 2-oxo-5-methyl-cis-muconate in the cytosol. 4 oxalocrotonate tautomerase  pXylene (EC 5.3.2.6), no gene assigned.
- H+ + 2-oxo-5-methyl-cis-muconate => CO2 + 2-Hydroxy-cis-hex-2,4-dienoate in the cytosol. 4 oxalocrotonate decarboxylase p xylene (EC 4.1.1.77), no gene assigned.
- H2O + 2-Hydroxy-cis-hex-2,4-dienoate => 4-Hydroxy-2-oxohexanoic acid in the cytosol. 2 oxopent 4 enoate hydratase p xylene (EC 4.2.1.132), encoded by WP_067186977.1.
- 4-Hydroxy-2-oxohexanoic acid => Propanal + Pyruvate in the cytosol. 4-hydroxy-2-oxopentanoate aldolase(p-xylene) (EC 4.1.3.43), encoded by WP_067182038.1.
- H2O + 2-Hydroxy-5-methyl-cis,cis-muconic semialdehyde => Formate + H+ + 2-Hydroxy-cis-hex-2,4-dienoate in the cytosol. 2 hydroxymuconic semi aldehyde  p xylene (EC 3.7.1.9), encoded by WP_067182368.1.

Genes: WP_067181591.1, WP_067186103.1, WP_067185886.1, WP_067182368.1, WP_067182038.1, WP_067186977.1